Organism: Homo sapiens
Evidence: text mining, prediction, high-throughput screens or automatic expansion of pathway diagrams; not curated as such by hand

Text-mined or predicted regulation:
1. EGF (Pro-epidermal growth factor) acts on [this gene product] [BEL-Large-Corpus; PMID 17081983]
2. MAPK14 (Mitogen-activated protein kinase 14) acts on [this gene product] [NetworKIN; PMID 17570479]
3. Transcription factors without a cited paper, each regulates transcription of [this gene product]: CEBPA, CTCF, E2F4, EGR1, FOS, GATA2, GATA3, HNF4A, SOX2, TAL1, TFAP2C [PAZAR, DoRothEA confidence D]; CXXC4, E2F1, GABPA, IRF2, KLF5, MXI1, NFYB, NRF1, SMAD1, SP4, SRF, STAT5B, TBP, TERF1, TERF2, ZBTB11, ZNF750 [ReMap, DoRothEA confidence D]; EP300 [ENCODE-distal]; ETS1 [PAZAR, ReMap, DoRothEA confidence B]
4. Phosphorylation at Tyr175 by EGF [BEL-Large-Corpus; PMID 17081983]
5. Phosphorylation at Thr227 by MAPK14 [KEA; PMID 17570479]

Target: G3BP2
Identifier: Q9UN86
Protein name: Ras GTPase-activating protein-binding protein 2